A KEGG organism pathway
Organism: Monosiga brevicollis (Eukaryotes > Protists > other Opisthokonta > Choanoflagellates)
Derived from the reference map by orthology, which does not show that the pathway is active here.

## Reaction sequence 1 (genes listed for only part of it)
Step 1: GTP => (8S)-3',8-Cyclo-7,8-dihydroguanosine 5'-triphosphate. GTP + S-Adenosyl-L-methionine + Reduced acceptor <=> (8S)-3',8-Cyclo-7,8-dihydroguanosine 5'-triphosphate + 5'-Deoxyadenosine + L-Methionine + Acceptor (R09394, EC 4.1.99.22). Catalysed by GTP 3',8-cyclase: MONBRDRAFT_18013.
Step 2: (8S)-3',8-Cyclo-7,8-dihydroguanosine 5'-triphosphate => Precursor Z. Reaction R11372. No gene is listed for this step.
Step 3: Precursor Z => Molybdopterin. Precursor Z + 2 Thiocarboxy-[sulfur-carrier protein] <=> Molybdopterin + 2 Sulfur-carrier protein (R09395, EC 2.8.1.12). Catalysed by molybdopterin synthase catalytic subunit: MONBRDRAFT_14411.
Step 4: Molybdopterin => Adenylated molybdopterin. ATP + Molybdopterin <=> Diphosphate + Adenylated molybdopterin (R09726, EC 2.7.7.75). Catalysed by gephyrin: MONBRDRAFT_29540.
Step 5: Adenylated molybdopterin => Molybdoenzyme molybdenum cofactor. Adenylated molybdopterin + Molybdate <=> Molybdoenzyme molybdenum cofactor + AMP + H2O (R09735, EC 2.10.1.1). Catalysed by gephyrin: MONBRDRAFT_29540.

## Further reactions
* 7,8-Dihydroneopterin 3'-triphosphate => 7,8-Dihydroneopterin. 7,8-Dihydroneopterin 3'-triphosphate + 3 H2O <=> 7,8-Dihydroneopterin + 3 Orthophosphate (R04620, EC 3.1.3.1). Catalysed by alkaline phosphatase D: MONBRDRAFT_23508.
* Dihydropteroate => Dihydrofolate. ATP + Dihydropteroate + L-Glutamate <=> ADP + Orthophosphate + Dihydrofolate (R02237, EC 6.3.2.17). Catalysed by folylpolyglutamate synthase: MONBRDRAFT_28582.
* Dihydrofolate <=> Tetrahydrofolate. Tetrahydrofolate + NAD+ <=> Dihydrofolate + NADH + H+ (R00936, EC 1.5.1.3). Catalysed by dihydrofolate reductase: MONBRDRAFT_29079.
* Dihydrofolate <=> Tetrahydrofolate. Tetrahydrofolate + NADP+ <=> Dihydrofolate + NADPH + H+ (R00939, EC 1.5.1.3). Catalysed by dihydrofolate reductase: MONBRDRAFT_29079.
* GTP => 2,5-Diamino-6-(5-phospho-D-ribosylamino)pyrimidin-4(3H)-one. GTP + 4 H2O <=> Formate + 2,5-Diamino-6-(5-phospho-D-ribosylamino)pyrimidin-4(3H)-one + 2 Orthophosphate (R00425, EC 3.5.4.25). Catalysed by 3,4-dihydroxy 2-butanone 4-phosphate synthase / GTP cyclohydrolase II: MONBRDRAFT_13434.
* 7,8-Dihydroneopterin 3'-triphosphate => 6-Carboxy-5,6,7,8-tetrahydropterin. 7,8-Dihydroneopterin 3'-triphosphate + H2O <=> 6-Carboxy-5,6,7,8-tetrahydropterin + Acetaldehyde + Triphosphate (R09959, EC 4.1.2.50). Catalysed by 6-pyruvoyltetrahydropterin/6-carboxytetrahydropterin synthase: MONBRDRAFT_16767.
* 7,8-Dihydroneopterin 3'-triphosphate => 6-Pyruvoyltetrahydropterin. 7,8-Dihydroneopterin 3'-triphosphate <=> 6-Pyruvoyltetrahydropterin + Triphosphate (R04286, EC 4.2.3.12). Catalysed by 6-pyruvoyltetrahydropterin/6-carboxytetrahydropterin synthase: MONBRDRAFT_16767.
* Dihydrofolate <=> Folate. Dihydrofolate + NAD+ <=> Folate + NADH + H+ (R02235, EC 1.5.1.3). Catalysed by dihydrofolate reductase: MONBRDRAFT_29079.
* Folate => Tetrahydrofolate. Tetrahydrofolate + 2 NAD+ <=> Folate + 2 NADH + 2 H+ (R00937, EC 1.5.1.3). Catalysed by dihydrofolate reductase: MONBRDRAFT_29079.
* Tetrahydrofolate <=> THF-L-glutamate. ATP + Tetrahydrofolate + L-Glutamate <=> ADP + Orthophosphate + THF-L-glutamate (R00942, EC 6.3.2.17). Catalysed by folylpolyglutamate synthase: MONBRDRAFT_28582.
* Folate => Tetrahydrofolate. Tetrahydrofolate + 2 NADP+ <=> Folate + 2 NADPH + 2 H+ (R00940, EC 1.5.1.3). Catalysed by dihydrofolate reductase: MONBRDRAFT_29079.
* Dihydrofolate <=> Folate. Dihydrofolate + NADP+ <=> Folate + NADPH + H+ (R02236, EC 1.5.1.3). Catalysed by dihydrofolate reductase: MONBRDRAFT_29079.
* Tetrahydrobiopterin => 4a-Hydroxytetrahydrobiopterin. L-Phenylalanine + Tetrahydrobiopterin + Oxygen <=> L-Tyrosine + 4a-Hydroxytetrahydrobiopterin (R07211, EC 1.14.16.1). Catalysed by phenylalanine-4-hydroxylase: MONBRDRAFT_31770.
* 4a-Hydroxytetrahydrobiopterin => Dihydrobiopterin. 4a-Hydroxytetrahydrobiopterin <=> Dihydrobiopterin + H2O (R04734, EC 4.2.1.96). Catalysed by 4a-hydroxytetrahydrobiopterin dehydratase: MONBRDRAFT_3695.
* 7,8-Dihydrobiopterin => Tetrahydrobiopterin. Tetrahydrobiopterin + NADP+ <=> 7,8-Dihydrobiopterin + NADPH + H+ (R11765, EC 1.5.1.3). Catalysed by dihydrofolate reductase: MONBRDRAFT_29079.
* Molybdoenzyme molybdenum cofactor => Thio-molybdenum cofactor. Molybdoenzyme molybdenum cofactor + L-Cysteine + Reduced acceptor + H+ <=> Thio-molybdenum cofactor + L-Alanine + H2O + Acceptor (R11583, EC 2.8.1.9). Catalysed by molybdenum cofactor sulfurtransferase: MONBRDRAFT_26864.
* THF-polyglutamate <=> THF-polyglutamate. ATP + THF-polyglutamate(n) + L-Glutamate <=> ADP + Orthophosphate + THF-polyglutamate(n+1) (R04241, EC 6.3.2.17). Catalysed by folylpolyglutamate synthase: MONBRDRAFT_28582.
* THF-polyglutamate => Tetrahydrofolate. THF-polyglutamate + (n-1) H2O <=> Tetrahydrofolate + (n-1) L-Glutamate (R04242, EC 3.4.19.9). Catalysed by gamma-glutamyl hydrolase: MONBRDRAFT_29193.

This pathway is Folate biosynthesis - Monosiga brevicollis.
KEGG pathway mbr00790
Class: Metabolism > Metabolism of cofactors and vitamins
